Organism: Chenopodium quinoa
Source: MapMan bin assignment (MapMan store resource 546)

NdhA-specific mRNA splicing factor (3):
aur62000579-ra, aur62006933-ra, aur62006935-ra

Factor (2):
aur62012486-ra, aur62014709-ra

Factor (2):
aur62004744-ra, aur62037508-ra

Cpn60 chaperonin heterodimer (10):
aur62037798-ra, aur62022776-ra, aur62020851-ra, aur62022174-ra, aur62029228-ra, aur62001281-ra, aur62025725-ra, aur62031879-ra, aur62017477-ra, aur62018567-ra

Factor (2):
aur62016030-ra, aur62021235-ra

Factor (2):
aur62026755-ra, aur62013520-ra

Factor (2):
aur62041461-ra, aur62011242-ra

Factor (2):
aur62018189-ra, aur62038674-ra

Factor (2):
aur62032686-ra aur62032061-ra

Factor (2):
aur62015645-ra aur62020554-ra

MapMan bin: Photosynthesis > photophosphorylation > chlororespiration > NADH dehydrogenase-like (NDH) complex > assembly and maintenance
Identifier: 1.1.8.1.6
Parent bin: Photosynthesis > photophosphorylation > chlororespiration > NADH dehydrogenase-like (NDH) complex
Child terms with annotated genes: Photosynthesis > photophosphorylation > chlororespiration > NADH dehydrogenase-like (NDH) complex > assembly and maintenance > ndhA-specific mRNA splicing factor (3); Photosynthesis > photophosphorylation > chlororespiration > NADH dehydrogenase-like (NDH) complex > assembly and maintenance > assembly factor (CRR9) (2); Photosynthesis > photophosphorylation > chlororespiration > NADH dehydrogenase-like (NDH) complex > assembly and maintenance > assembly factor (PQL3) (2); Photosynthesis > photophosphorylation > chlororespiration > NADH dehydrogenase-like (NDH) complex > assembly and maintenance > Cpn60 chaperonin heterodimer (10); Photosynthesis > photophosphorylation > chlororespiration > NADH dehydrogenase-like (NDH) complex > assembly and maintenance > assembly factor (CRR1) (2); Photosynthesis > photophosphorylation > chlororespiration > NADH dehydrogenase-like (NDH) complex > assembly and maintenance > assembly factor (CRR3) (2); Photosynthesis > photophosphorylation > chlororespiration > NADH dehydrogenase-like (NDH) complex > assembly and maintenance > assembly factor (CRR6) (2); Photosynthesis > photophosphorylation > chlororespiration > NADH dehydrogenase-like (NDH) complex > assembly and maintenance > assembly factor (CRR7) (2); Photosynthesis > photophosphorylation > chlororespiration > NADH dehydrogenase-like (NDH) complex > assembly and maintenance > assembly factor (NDF5) (2); Photosynthesis > photophosphorylation > chlororespiration > NADH dehydrogenase-like (NDH) complex > assembly and maintenance > assembly factor (CRR41) (2)
